Pathway: Methane metabolism - Beijerinckia indica
KEGG pathway bid00680
Organism: Beijerinckia indica (Prokaryotes > Bacteria > Alphaproteobacteria > Beijerinckia)
Projected from a reference pathway through KEGG orthologs, so not all of it need apply to this organism.
Class: Metabolism > Energy metabolism

Serine biosynthesis, glycerate-3P => serine (module M00020, complete in this genome):
(1) 3-Phospho-D-glycerate => 3-Phosphonooxypyruvate. 3-Phospho-D-glycerate + NAD+ <=> 3-Phosphonooxypyruvate + NADH + H+ (R01513, EC 1.1.1.95). Catalysed by D-3-phosphoglycerate dehydrogenase / 2-oxoglutarate reductase: Bind_1269, Bind_2829.
(2) 3-Phosphonooxypyruvate => O-Phospho-L-serine. O-Phospho-L-serine + 2-Oxoglutarate <=> 3-Phosphonooxypyruvate + L-Glutamate (R04173, EC 2.6.1.52). Catalysed by phosphoserine aminotransferase: Bind_1270.
(3) O-Phospho-L-serine => L-Serine. O-Phospho-L-serine + H2O <=> L-Serine + Orthophosphate (R00582, EC 3.1.3.3). Catalysed by phosphoserine phosphatase: Bind_3139.

Formaldehyde assimilation, serine pathway (module M00346, partly present):
(1) Glycine => L-Serine. 5,10-Methylenetetrahydrofolate + Glycine + H2O <=> Tetrahydrofolate + L-Serine (R00945, EC 2.1.2.1). Catalysed by glycine hydroxymethyltransferase: Bind_1225.
(2) L-Serine => Hydroxypyruvate. L-Serine + Glyoxylate <=> Hydroxypyruvate + Glycine (R00588, EC 2.6.1.45). Catalysed by alanine-glyoxylate transaminase / serine-glyoxylate transaminase / serine-pyruvate transaminase: Bind_3524.
(3) Hydroxypyruvate => D-Glycerate. Reaction R01388. No gene is listed for this step.
(4) D-Glycerate => 2-Phospho-D-glycerate. D-Glycerate + ATP <=> 2-Phospho-D-glycerate + ADP (R08572, EC 2.7.1.165). Catalysed by glycerate 2-kinase: Bind_1721, Bind_2209.
(5) 2-Phospho-D-glycerate <=> Phosphoenolpyruvate. 2-Phospho-D-glycerate <=> Phosphoenolpyruvate + H2O (R00658, EC 4.2.1.11). Catalysed by enolase 1/2/3: Bind_1466.
(6) Phosphoenolpyruvate => Oxaloacetate. Orthophosphate + Oxaloacetate <=> H2O + Phosphoenolpyruvate + CO2 (R00345, EC 4.1.1.31). Catalysed by phosphoenolpyruvate carboxylase: Bind_0138.
(7) Oxaloacetate => (S)-Malate. (S)-Malate + NAD+ <=> Oxaloacetate + NADH + H+ (R00342, EC 1.1.1.37). Catalysed by malate dehydrogenase: Bind_3604.
(8) (S)-Malate => L-Malyl-CoA. Reaction R01256. No gene is listed for this step.
(9) L-Malyl-CoA => Glyoxylate. Reaction R00473. No gene is listed for this step.
(10) Glyoxylate => Glycine. Reaction R00588 (Bind_3524), as in step 2 of module M00346.

Further reactions:
- Acetate <=> Acetyl phosphate. ATP + Acetate <=> ADP + Acetyl phosphate (R00315, EC 2.7.2.1). Catalysed by acetate kinase: Bind_0199.
- Acetyl phosphate <=> Acetyl-CoA. Acetyl-CoA + Orthophosphate <=> CoA + Acetyl phosphate (R00230, EC 2.3.1.8). Catalysed by phosphate acetyltransferase: Bind_0200, Bind_2202, Bind_2453.
- Acetate <=> Acetyl-CoA. ATP + Acetate + CoA <=> AMP + Diphosphate + Acetyl-CoA (R00235, EC 6.2.1.1). Catalysed by acetyl-CoA synthetase: Bind_0053.
- (2R)-3-Sulfolactate => 3-Sulfopyruvate. (2R)-3-Sulfolactate + NAD+ <=> 3-Sulfopyruvate + NADH + H+ (R07136, EC 1.1.1.37). Catalysed by malate dehydrogenase: Bind_3604.
- Glycerone phosphate <=> D-Fructose 1,6-bisphosphate. D-Fructose 1,6-bisphosphate <=> Glycerone phosphate + D-Glyceraldehyde 3-phosphate (R01068, EC 4.1.2.13). Catalysed by fructose-bisphosphate aldolase, class I: Bind_3466.
- D-Fructose 1,6-bisphosphate => D-Fructose 6-phosphate. D-Fructose 1,6-bisphosphate + H2O <=> D-Fructose 6-phosphate + Orthophosphate (R00762, EC 3.1.3.11). Catalysed by fructose-1,6-bisphosphatase II / sedoheptulose-1,7-bisphosphatase: Bind_1388.
- L-Serine => 5,10-Methylenetetrahydromethanopterin. L-Serine + 5,6,7,8-Tetrahydromethanopterin <=> 5,10-Methylenetetrahydromethanopterin + Glycine + H2O (R09099, EC 2.1.2.1). Catalysed by glycine hydroxymethyltransferase: Bind_1225.
- 2-Phospho-D-glycerate <=> 3-Phospho-D-glycerate (R01518, EC 5.4.2.11). Catalysed by 2,3-bisphosphoglycerate-dependent phosphoglycerate mutase: Bind_0494.
- Formate => CO2. Formate + NAD+ <=> H+ + CO2 + NADH (R00519, EC 1.17.1.9). Catalysed by formate dehydrogenase major subunit: Bind_0990; formate dehydrogenase iron-sulfur subunit: Bind_0989; formate dehydrogenase subunit delta: Bind_0991; formate dehydrogenase subunit gamma: Bind_0988.
- S-(Hydroxymethyl)glutathione => S-Formylglutathione. S-(Hydroxymethyl)glutathione + NAD+ <=> S-Formylglutathione + NADH + H+ (R06983, EC 1.1.1.284). Catalysed by S-(hydroxymethyl)glutathione dehydrogenase / alcohol dehydrogenase: Bind_2495.
- S-Formylglutathione => Formate. S-Formylglutathione + H2O <=> Formate + Glutathione (R00527, EC 3.1.2.12). Catalysed by S-formylglutathione hydrolase: Bind_2496.

Modules complete in this genome:
- Serine biosynthesis, glycerate-3P => serine (M00020)
